Cobalamine/B12 biosynthesis in Profundibacter amoris BAR1

Genome GCF_003544895.1 (Alphaproteobacteria); 21 of 24 orthologous groups present.

- CysG, Uroporphyrinogen-III C-methyltransferase (COG0007; EC 2.1.1.107): BAR1_RS04735 (WP_118941954.1, 479 aa), BAR1_RS07335 (WP_118942415.1, 248 aa), BAR1_RS16560 (WP_118944055.1, 260 aa)
  uroporphyrinogen III + 2 S-adenosyl-L-methionine = precorrin-2 + 2 S-adenosyl-L-homocysteine + H(+)
- CobF, Precorrin-2 methylase (COG2243; EC 2.1.1.130): BAR1_RS16860 (WP_118944103.1, 233 aa)
  precorrin-2 + S-adenosyl-L-methionine = precorrin-3A + S-adenosyl-L-homocysteine + H(+)
- CobJ, Precorrin-3B methylase (COG1010; EC 2.1.1.131): BAR1_RS16855 (WP_118944102.1, 602 aa)
  precorrin-3B + S-adenosyl-L-methionine = precorrin-4 + S-adenosyl-L-homocysteine + 3 H(+)
- CobM, Precorrin-4 methylase (COG2875; EC 2.1.1.133;EC 2.1.1.271): BAR1_RS16850 (WP_118944101.1, 263 aa)
  precorrin-4 + S-adenosyl-L-methionine = precorrin-5 + S-adenosyl-L-homocysteine; Co-precorrin-4 + S-adenosyl-L-methionine = Co-precorrin-5A + S-adenosyl-L-homocysteine + H(+)
- CobK, Precorrin-6x reductase (COG2099; EC 1.3.1.54): BAR1_RS07360 (WP_118942420.1, 244 aa)
  precorrin-6B + NADP(+) = precorrin-6A + NADPH + 2 H(+)
- CobL, Precorrin-6B methylase 1 (COG2241; EC 2.1.1.132): BAR1_RS16865 (WP_118944104.1, 399 aa)
  precorrin-6B + 2 S-adenosyl-L-methionine = precorrin-8X + 2 S-adenosyl-L-homocysteine + CO2 + 3 H(+)
- CobL, Precorrin-6B methylase 2 (COG2242; EC 2.1.1.132): BAR1_RS03670 (WP_162891659.1, 230 aa), BAR1_RS16865 (WP_118944104.1, 399 aa)
  precorrin-6B + 2 S-adenosyl-L-methionine = precorrin-8X + 2 S-adenosyl-L-homocysteine + CO2 + 3 H(+)
- CobH, Precorrin-8X methylmutase CbiC/CobH (COG2082; EC 5.4.99.61): BAR1_RS16870 (WP_118944105.1, 212 aa)
  precorrin-8X + 3 H(+) = hydrogenobyrinate
- CobB, Cobyrinic acid a,c-diamide synthase (COG1797; EC 6.3.5.9;EC6.3.5.11): BAR1_RS04815 (WP_118941968.1, 454 aa), BAR1_RS07330 (WP_118942414.1, 423 aa)
  hydrogenobyrinate + 2 L-glutamine + 2 ATP + 2 H2O = hydrogenobyrinate a,c-diamide + 2 L-glutamate + 2 ADP + 2 phosphate + 2 H(+); cob(II)yrinate + 2 L-glutamine + 2 ATP + 2 H2O = cob(II)yrinate a,c diamide + 2 L-glutamate + 2 ADP + 2 phosphate + 2 H(+)
- CobN, Cobalamin biosynthesis protein CobN, Mg-chelatase (COG1429; EC 6.6.1.2): BAR1_RS16930 (WP_118944117.1, 1236 aa)
  hydrogenobyrinate a,c-diamide + Co(2+) + ATP + H2O = cob(II)yrinate a,c diamide + ADP + phosphate + 5 H(+)
- CobT2, Cobalamin biosynthesis cobaltochelatase CobT subunit (COG4547; EC 6.6.1.2): BAR1_RS05550 (WP_118942103.1, 624 aa)
  hydrogenobyrinate a,c-diamide + Co(2+) + ATP + H2O = cob(II)yrinate a,c diamide + ADP + phosphate + 5 H(+)
- BtuR, ATP:corrinoid adenosyltransferase (COG2109; EC 2.5.1.17): BAR1_RS17020 (WP_118944135.1, 202 aa)
  (1) 2 cob(II)alamin + reduced [electron-transfer flavoprotein] + 2 ATP = 2 adenosylcob(III)alamin + 2 triphosphate + oxidized [electron-transfer flavoprotein] + 3 H(+). (2) 2 cob(II)yrinate a,c diamide + reduced [electron-transfer flavoprotein] + 2 ATP = 2 adenosylcob(III)yrinate a,c-diamide + 2 triphosphate + oxidized [electron-transfer flavoprotein] + 3 H(+)
- PduO, Cob(II)alamin adenosyltransferase (COG2096; EC 2.5.1.17): BAR1_RS16175 (WP_118943986.1, 190 aa)
  (1) 2 cob(II)alamin + reduced [electron-transfer flavoprotein] + 2 ATP = 2 adenosylcob(III)alamin + 2 triphosphate + oxidized [electron-transfer flavoprotein] + 3 H(+). (2) 2 cob(II)yrinate a,c diamide + reduced [electron-transfer flavoprotein] + 2 ATP = 2 adenosylcob(III)yrinate a,c-diamide + 2 triphosphate + oxidized [electron-transfer flavoprotein] + 3 H(+)
- CobQ, Cobyric acid synthase (COG1492; EC 6.3.5.10): BAR1_RS13805 (WP_118943561.1, 481 aa)
  adenosylcob(III)yrinate a,c-diamide + 4 L-glutamine + 4 ATP + 4 H2O = adenosylcob(III)yrate + 4 L-glutamate + 4 ADP + 4 phosphate + 4 H(+)
- CbiB, Cobalamin biosynthesis protein CobD/CbiB (COG1270; EC 6.3.1.10): BAR1_RS16890 (WP_118944109.1, 311 aa)
  (1) (R)-1-aminopropan-2-yl phosphate + adenosylcob(III)yrate + ATP = adenosylcob(III)inamide phosphate + ADP + phosphate + H(+). (2) (R)-1-aminopropan-2-ol + adenosylcob(III)yrate + ATP = adenosylcob(III)inamide + ADP + phosphate + H(+)
- CobU, Adenosyl cobinamide kinase/adenosyl cobinamide phosphate guanylyltransferase (COG2087; EC 2.7.7.62;EC 2.7.1.156): BAR1_RS14950 (WP_118943768.1, 177 aa)
  adenosylcob(III)inamide phosphate + GTP + H(+) = adenosylcob(III)inamide-GDP + diphosphate; (1) adenosylcob(III)inamide + GTP = adenosylcob(III)inamide phosphate + GDP + H(+). (2) adenosylcob(III)inamide + ATP = adenosylcob(III)inamide phosphate + ADP + H(+)
- CobS, Cobalamin synthase CobS (adenosylcobinamide-GDP ribazoletransferase) (COG0368; EC 2.7.8.26): BAR1_RS10525 (WP_118942978.1, 251 aa)
  (1) alpha-ribazole + adenosylcob(III)inamide-GDP = adenosylcob(III)alamin + GMP + H(+). (2) alpha-ribazole 5'-phosphate + adenosylcob(III)inamide-GDP = adenosylcob(III)alamin 5'-phosphate + GMP + H(+)
- SirB, Sirohydrochlorin ferrochelatase (COG2138; EC 4.99.1.3): BAR1_RS16520 (WP_162891820.1, 239 aa), BAR1_RS16875 (WP_118944106.1, 365 aa)
  (1) Co-sirohydrochlorin + 2 H(+) = sirohydrochlorin + Co(2+). (2) Co-precorrin-2 + 3 H(+) = precorrin-2 + Co(2+)
- CbiG, Cobalt-precorrin 5A hydrolase (COG2073; EC 3.7.1.12): BAR1_RS16855 (WP_118944102.1, 602 aa)
  Co-precorrin-5A + H2O = Co-precorrin-5B + acetaldehyde + H(+)
- CbiD, Cobalt-precorrin-5B methyltransferase (COG1903; EC 2.1.1.195): BAR1_RS07355 (WP_118942419.1, 349 aa)
  Co-precorrin-5B + S-adenosyl-L-methionine = Co-precorrin-6A + S-adenosyl-L-homocysteine
- CobT, NaMN:DMB phosphoribosyltransferase (COG2038; EC 2.4.2.21): BAR1_RS10520 (WP_118942977.1, 336 aa)
  5,6-dimethylbenzimidazole + nicotinate beta-D-ribonucleotide = alpha-ribazole 5'-phosphate + nicotinate + H(+)
Not found in this genome: CobY (COG2266), CbiK (COG4822), CbiZ (COG1865)
